L-proline degradation into L-glutamate in Bacillus timonensis

Class: Amino-acid degradation. Proteins placed by automatic annotation (unreviewed entries).

Sub-pathway: L-glutamate from L-proline
Step 1 of 2: proline dehydrogenase (EC 1.5.5.2). Genes: E1I69_05125 (A0A4S3PXI2)
  L-proline + a quinone = (S)-1-pyrroline-5-carboxylate + a quinol + H(+) [RHEA:23784]
Step 2 of 2: L-glutamate gamma-semialdehyde dehydrogenase (EC 1.2.1.88). Genes: pruA (E1I69_18740, A0A4S3PMZ3)
  L-glutamate 5-semialdehyde + NAD(+) + H2O = L-glutamate + NADH + 2 H(+) [RHEA:30235]
